Metabolism of xenobiotics by cytochrome P450 in unclassified Alistipes (metagenomic species pangenome msp_0335)
Subsystem of Gut microbiome atlas model msp_0335, a genome-scale metabolic model of unclassified Alistipes (metagenomic species pangenome msp_0335). It holds 7 reactions.
The model file names no subsystems; reactions are grouped by the subsystem or pathway that their identifiers have in BiGG, VMH, KEGG or MetaCyc, so a group may be only a fragment of its pathway.

reaction | equation | compartment | EC | gene rule | PMID
rxn04820: (1R,2S)-naphthalene 1,2-oxide hydrolase | H2O + (1R,2S)-Naphthalene epoxide <=> 1,2-Dihydronaphthalene-1,2-diol | cytosol | 3.3.2.9 | - | -
rxn04821: (1S,2R)-naphthalene 1,2-oxide hydrolase | H2O + (1S,2R)-Naphthalene epoxide <=> 1,2-Dihydronaphthalene-1,2-diol | cytosol | 3.3.2.9 | - | -
rxn04822: 1,2-Dihydronaphthalene-1,2-diol dehydrogenase | NADP + 1,2-Dihydronaphthalene-1,2-diol => NADPH + H+ + 1,2-Naphthalenediol | cytosol | 1.3.1.20 | - | -
rxn04834: 1-nitronaphthalene-5,6-oxide hydrolase | H2O + 1-Nitronaphthalene-5,6-oxide <=> 1,2-Dihydro-5-nitro-1,2-naphthalenediol | cytosol | 3.3.2.9 | - | -
rxn04874: bromobenzene-3,4-oxide hydrolase | H2O + Bromobenzene-3,4-oxide <=> Bromobenzene-3,4-dihydrodiol | cytosol | 3.3.2.9 | - | -
rxn04875: bromobenzene-2,3-oxide hydrolase | H2O + Bromobenzene-2,3-oxide <=> Bromobenzene-2,3-dihydrodiol | cytosol | 3.3.2.9 | - | -
rxn04885: benzo[a]pyrene-7,8-oxide hydrolase | H2O + Benzo[a]pyrene-7,8-oxide <=> Benzo[a]pyrene-7,8-diol | cytosol | 3.3.2.9 | - | -